A KEGG organism pathway
Organism: Enterobacter soli (Prokaryotes > Bacteria > Enterobacteria > Enterobacter)
Projected from a reference pathway through KEGG orthologs, so not all of it need apply to this organism.

## Reactions
* Trinitrotoluene => 4-Hydroxylamino-2,6-dinitrotoluene. Trinitrotoluene + 2 NADPH + 2 H+ <=> 4-Hydroxylamino-2,6-dinitrotoluene + 2 NADP+ + H2O (R08014, EC 1.-.-.-). Catalysed by nitroreductase: Entas_1337; nitroreductase / dihydropteridine reductase: Entas_1046; N-ethylmaleimide reductase: Entas_1817.
* Trinitrotoluene => 4-Hydroxylamino-2,6-dinitrotoluene. Trinitrotoluene + 2 NADH + 2 H+ <=> 4-Hydroxylamino-2,6-dinitrotoluene + 2 NAD+ + H2O (R08017, EC 1.-.-.-). Catalysed by nitroreductase: Entas_1337; nitroreductase / dihydropteridine reductase: Entas_1046; N-ethylmaleimide reductase: Entas_1817.
* Trinitrotoluene => 2-Hydroxylamino-4,6-dinitrotoluene. Trinitrotoluene + 2 NADH + 2 H+ <=> 2-Hydroxylamino-4,6-dinitrotoluene + 2 NAD+ + H2O (R08042, EC 1.-.-.-). Catalysed by nitroreductase: Entas_1337; nitroreductase / dihydropteridine reductase: Entas_1046; N-ethylmaleimide reductase: Entas_1817.

## Compounds on the reference map, across all species
4-Cresol; (S)-Methylmalonate semialdehyde; 2,4-Dinitrotoluene; 2,4-Diaminotoluene; Trinitrotoluene; 4-Hydroxylamino-2,6-dinitrotoluene; 2-Hydroxylamino-4,6-dinitrotoluene; 4-Amino-2,6-dinitrotoluene; 2-Amino-4,6-dinitrotoluene; 2,4-Diamino-6-nitrotoluene; 2,6-Diamino-4-nitrotoluene; 2-Amino-4-nitrotoluene; 2,4-Diamino-6-hydroxylaminotoluene; 2,4,6-Triaminotoluene; 2,4,6-Trihydroxytoluene; 2,4-Dihydroxylamino-6-nitrotoluene; 4-Amino-2-hydroxylamino-6-nitrotoluene; 4,4',6,6'-Tetranitro-2,2'-azoxytoluene; 2,4',6,6'-Tetranitro-2',4-azoxytoluene; 2,2',6,6'-Tetranitro-4,4'-azoxytoluene; 2-Amino-5-hydroxyl-4-hydroxylamino-6-nitrotoluene; 4-Acetamido-2-amino-6-nitrotoluene; 4-Methyl-5-nitrocatechol; 2-Hydroxy-5-methylquinone; 2,4,5-Trihydroxytoluene; cis,cis-2,4-Dihydroxy-5-methyl-6-oxo-2,4-hexadienoate; 4-Amino-2-nitrotoluene

Name of this pathway: Nitrotoluene degradation - Enterobacter soli
KEGG pathway eas00633
Class: Metabolism > Xenobiotics biodegradation and metabolism

## Related pathways
* Valine, leucine and isoleucine degradation; Toluene degradation
